Organism: Sphingosinithalassobacter tenebrarum zrk23, genome GCF_011057975.1 (Alphaproteobacteria); 3 of 4 orthologous groups of one pathway present.

- ProB, Glutamate 5-kinase (COG0263; EC 2.7.2.11): G5C33_RS08675 (WP_228275254.1, 376 aa)
- ProA, Gamma-glutamyl phosphate reductase (COG0014; EC 1.2.1.41): G5C33_RS00735 (WP_165325460.1, 423 aa)
- ProC, Pyrroline-5-carboxylate reductase (COG0345; EC 1.5.1.2): G5C33_RS07355 (WP_165326622.1, 277 aa)
Not found in this genome: OCDMu (COG2423)

Pathway or system: Proline biosynthesis.
